# Flagellar assembly - Jatrophihabitans cynanchi
KEGG pathway jcy02040
Organism: Jatrophihabitans cynanchi (Prokaryotes > Bacteria > Actinomycetota > Jatrophihabitans)
The steps and any description are KEGG's general ones. This genome's genes are matched to them by orthology.
Only part of this genome's gene assignments is listed here.
Class: Cellular Processes > Cell motility

Genes
* flgK (M6B22_12975): flagellar hook-associated protein 1 [K02396]
* flgL (M6B22_12980): flagellar hook-associated protein 3 FlgL [K02397]
* M6B22_12955: flagellin [K02406]
* fliD (M6B22_12940): flagellar hook-associated protein 2 [K02407]
* fliF (M6B22_12910): flagellar M-ring protein FliF [K02409]
* fliG (M6B22_12905): flagellar motor switch protein FliG [K02410]
* M6B22_12895: FliI/YscN family ATPase [K02412; EC 7.4.2.8]
* fliN (M6B22_12840): flagellar motor switch protein FliN [K02417]
* fliP (M6B22_12830): flagellar biosynthesis protein FliP [K02419]
* M6B22_12820: flagellar biosynthetic protein FliR [K02421]
